# beta-Lactam resistance - Mycobacteroides salmoniphilum
KEGG pathway msal01501
Organism: Mycobacteroides salmoniphilum (Prokaryotes > Bacteria > Actinomycetota > Mycobacteroides)
Derived from the reference map by orthology, which does not show that the pathway is active here.
Class: Human Diseases > Drug resistance: antimicrobial

Interactions and regulation (reference wiring, genes placed by orthology)
  bla inhibits beta-Lactam antibiotics.
  beta-Lactam antibiotics inhibits pbpB.
  beta-Lactam antibiotics indirectly activates oppA group (oppA, gsiC, oppC, gsiA_1).
  beta-Lactam antibiotics activates htpX_2.
  htpX_2 inhibits blaI_1.
  blaI_1 represses expression of bla.
  oppA group indirectly activates ybbD.
  ybbD indirectly inhibits blaI_1.
  DSM43276_00057 [bla2] inhibits beta-Lactam antibiotics.

Genes
  ybbD (DSM43276_04321): putative lipoprotein YbbD precursor [K01207; EC 3.2.1.52]
  oppA (DSM43276_00377): Periplasmic oligopeptide-binding protein precursor [K15580]
  gsiC (DSM43276_00378): Glutathione transport system permease protein GsiC [K15581]
  oppC (DSM43276_00379): Oligopeptide transport system permease protein OppC [K15582]
  gsiA_1 (DSM43276_00380): Glutathione import ATP-binding protein GsiA [K10823, K15583]
  htpX_2 (DSM43276_02133): Protease HtpX [K02172]
  blaI_1 (DSM43276_02134): Transcriptional regulator BlaI [K02171]
  bla (DSM43276_02595): Carbepenem-hydrolyzing beta-lactamase KPC precursor [K17836; EC 3.5.2.6]
  pbpB (DSM43276_01793): Penicillin-binding protein PbpB [K03587; EC 3.4.16.4]
  DSM43276_00057: Metallo-beta-lactamase L1 precursor [K17837; EC 3.5.2.6]

Modules complete in this genome
  beta-Lactam resistance, Bla system (M00627)
